Agmatine biosynthesis in Arenimonas donghaensis DSM 18148 = HO3-R19

Class: Amine and polyamine biosynthesis. Proteins placed by automatic annotation (unreviewed entries).

Sub-pathway: agmatine from L-arginine
Step 1 of 1: arginine decarboxylase (EC 4.1.1.19). Genes: speA (N788_06015, A0A087MGU8)
  L-arginine + H(+) = agmatine + CO2 [RHEA:17641]
